# Shigellosis - Shimwellia blattae
KEGG pathway ebt05131
Organism: Shimwellia blattae (Prokaryotes > Bacteria > Enterobacteria > Shimwellia)
Derived from the reference map by orthology, which does not show that the pathway is active here.
Class: Human Diseases > Infectious disease: bacterial

Genes
  EBL_c00360: putative fimbrial-like protein [K07345]
